One subsystem of Gut microbiome atlas model msp_0272, a genome-scale metabolic model of unclassified Blautia (metagenomic species pangenome msp_0272): 30 reactions.
The model file names no subsystems; reactions are grouped by the subsystem or pathway that their identifiers have in BiGG, VMH, KEGG or MetaCyc, so a group may be only a fragment of its pathway.

reaction | equation | compartment | EC | gene rule | PMID
L-Arginine amidinohydrolase | H2O + L-Arginine → Ornithine + Urea | cytosol | 3.5.3.1 | - | -
L-Ornithine carboxy-lyase | Ornithine + H+ → CO2 + Putrescine | cytosol | 4.1.1.17 | - | -
putrescine:2-oxoglutarate aminotransferase | 2-Oxoglutarate + Putrescine ⇌ L-Glutamate + 4-Aminobutanal | cytosol | 2.6.1.29, 2.6.1.82 | - | -
ATP:L-glutamate 5-phosphotransferase | ATP + L-Glutamate + H+ ⇌ ADP + L-Glutamyl 5-phosphate | cytosol | 2.7.2.11 | - | -
L-Glutamate-5-semialdehyde:NADP+ 5-oxidoreductase (phosphorylationg) | NADP + Phosphate + L-Glutamate5-semialdehyde ⇌ NADPH + L-Glutamyl 5-phosphate | cytosol | 1.2.1.41 | - | -
Acetyl-CoA:L-glutamate N-acetyltransferase | Acetyl-CoA + L-Glutamate → CoA + H+ + N-Acetyl-L-glutamate | cytosol | 2.3.1.1 | - | -
N2-Acetyl-L-ornithine:L-glutamate N-acetyltransferase | L-Glutamate + N-Acetylornithine ⇌ Ornithine + N-Acetyl-L-glutamate | cytosol | 2.3.1.35 | - | -
L-Ornithine ammonia-lyase(cyclizing) | Ornithine → NH3 + H+ + L-Proline | cytosol | 4.3.1.12 | - | -
L-Proline:NAD+ 5-oxidoreductase | NAD + L-Proline ⇌ NADH + H+ + 1-Pyrroline-5-carboxylate | cytosol | 1.5.1.2 | - | -
L-Proline:NADP+ 5-oxidoreductase | NADP + L-Proline ⇌ NADPH + H+ + 1-Pyrroline-5-carboxylate | cytosol | 1.5.1.2 | - | -
Carbamoyl-phosphate:L-ornithine carbamoyltransferase | Ornithine + Carbamoylphosphate → Phosphate + 2 H+ + Citrulline | cytosol | 2.1.3.3 | - | -
ATP:N-acetyl-L-glutamate 5-phosphotransferase | ATP + H+ + N-Acetyl-L-glutamate ⇌ ADP + n-acetylglutamyl-phosphate | cytosol | 2.7.2.8 | - | -
N-Acetyl-L-glutamate-5-semialdehyde:NADP+ 5-oxidoreductase | NADP + Phosphate + 2-Acetamido-5-oxopentanoate ⇌ NADPH + n-acetylglutamyl-phosphate | cytosol | 1.2.1.38 | - | -
N2-Acetyl-L-ornithine:2-oxoglutarate aminotransferase | 2-Oxoglutarate + N-Acetylornithine ⇌ L-Glutamate + 2-Acetamido-5-oxopentanoate | cytosol | 2.6.1.11 | - | -
4-Aminobutyraldehyde:NAD+ oxidoreductase | H2O + NADP + 4-Aminobutanal → NADPH + 2 H+ + GABA | cytosol | 1.2.1.3 | - | -
L-Histidine:4-aminobutanoate ligase (AMP-forming) | ATP + L-Histidine + GABA → PPi + AMP + Homocarnosine | cytosol | 6.3.2.11 | - | -
4-aminobutanal:NAD+ 1-oxidoreductase | H2O + NAD + 4-Aminobutanal → NADH + 2 H+ + GABA | cytosol | 1.2.1.19, 1.2.1.3 | - | -
Urea:carbon-dioxide ligase (ADP-forming) | ATP + Urea + H2CO3 → ADP + Phosphate + H+ + Allophanate | cytosol | 6.3.4.6 | - | -
L-Arginine iminohydrolase | H2O + L-Arginine → NH3 + Citrulline | cytosol | 3.5.3.6 | - | -
L-Arginine carboxy-lyase | L-Arginine + H+ → CO2 + Agmatine | cytosol | 4.1.1.19 | - | -
Agmatine amidinohydrolase | H2O + Agmatine → Urea + Putrescine | cytosol | 3.5.3.11 | - | -
Agmatine iminohydrolase | H2O + Agmatine → NH3 + N-Carbamoylputrescine | cytosol | 3.5.3.12 | - | -
N-Carbamoylputrescine amidohydrolase | H2O + 2 H+ + N-Carbamoylputrescine → CO2 + NH3 + Putrescine | cytosol | 3.5.1.53 | - | -
N2-Acetyl-L-ornithine amidohydrolase | H2O + N-Acetylornithine → Acetate + Ornithine | cytosol | 3.5.1.14, 3.5.1.16 | - | -
trans-4-Hydroxy-L-proline:NAD+ 5-oxidoreductase | NAD + trans-4-Hydroxy-L-proline ⇌ NADH + H+ + 3-Hydroxy-L-1-pyrroline-5-carboxylate | cytosol | 1.5.1.2, 1.5.1.12 | - | -
trans-4-Hydroxy-L-proline:NADP+ 5-oxidoreductase | NADP + trans-4-Hydroxy-L-proline ⇌ NADPH + H+ + 3-Hydroxy-L-1-pyrroline-5-carboxylate | cytosol | 1.5.1.2, 1.5.1.12 | - | -
N4-Acetylaminobutanal:NAD+ oxidoreductase | H2O + NAD + N4-Acetylaminobutanal → NADH + 2 H+ + 4-Acetamidobutanoate | cytosol | 1.2.1.3 | - | -
D-Aspartate:2-oxoglutarate aminotransferase | D-Aspartate + 4-Hydroxy-2-oxoglutarate ⇌ Oxaloacetate + 4-Hydroxy-L-glutamate | cytosol | 2.6.1.21 | - | -
carbamoyl-phosphate:N2-acetyl-L-ornithine carbamoyltransferase | Carbamoylphosphate + N-Acetylornithine → Phosphate + 2 H+ + N-Acetyl-L-citrulline | cytosol | 2.1.3.9 | - | -
carbamoyl-phosphate:N2-succinyl-L-ornithine carbamoyltransferase | Carbamoylphosphate + N2-Succinyl-L-ornithine ⇌ Phosphate + N-Succinyl-L-citrulline | cytosol | 2.1.3.11 | - | -

Subsystem: Arginine and proline metabolism